One subsystem of EMBL GEMs Hyalangium minutum DSM 14724, a genome-scale metabolic model of Hyalangium minutum DSM 14724: 4 reactions and 5 genes.
The model file names no subsystems; reactions are grouped by the subsystem or pathway that their identifiers have in BiGG, VMH, KEGG or MetaCyc, so a group may be only a fragment of its pathway.

1. Glutamine synthetase, EC 6.3.1.2
   ATP + L-Glutamate + Ammonium -> ADP + L-Glutamine + H+ + Phosphate  (cytosol)
   Genes: WP_044197553.1

2. Glutamate synthase (NADPH), EC 1.4.1.13
   2-Oxoglutarate + L-Glutamine + H+ + NADPH -> 2 L-Glutamate + NADP+  (cytosol)
   Genes: WP_044184470.1 and WP_044186104.1

3. Glutamate dehydrogenase  NAD, EC 1.4.1.4
   L-Glutamate + H2O + NAD+ -> 2-Oxoglutarate + H+ + NADH + Ammonium  (cytosol)
   Genes: WP_044186711.1 or WP_044196583.1

4. Glutamate dehydrogenase (NADP), EC 1.4.1.4
   L-Glutamate + H2O + NADP+ <-> 2-Oxoglutarate + H+ + NADPH + Ammonium  (cytosol)
   Genes: WP_044186711.1

Genes: WP_044197553.1, WP_044186711.1, WP_044196583.1, WP_044184470.1, WP_044186104.1

Subsystem: Glutamate metabolism